TYW1B: predicted functional interactions
Reactome functional interaction network. Organism: Homo sapiens.

- TYW1B has a predicted functional interaction (classifier score) with CDKAL1 (0.93).